A KEGG organism pathway
Organism: Triticum aestivum (bread wheat) (Eukaryotes > Plants > Monocots > Grass family)
Derived from the reference map by orthology, which does not show that the pathway is active here.

[Reaction sequence 1 (genes listed for only part of it)]
1) GTP => 2,5-Diamino-6-(5-phospho-D-ribosylamino)pyrimidin-4(3H)-one. GTP + 4 H2O <=> Formate + 2,5-Diamino-6-(5-phospho-D-ribosylamino)pyrimidin-4(3H)-one + 2 Orthophosphate (R00425, EC 3.5.4.25). Catalysed by 3,4-dihydroxy 2-butanone 4-phosphate synthase / GTP cyclohydrolase II: 123136061, 123137212, 123144654.
2) 2,5-Diamino-6-(5-phospho-D-ribosylamino)pyrimidin-4(3H)-one => 5-Amino-6-(5'-phosphoribosylamino)uracil. Reaction R03459. No gene is listed for this step.
3) 5-Amino-6-(5'-phosphoribosylamino)uracil => 5-Amino-6-(5'-phospho-D-ribitylamino)uracil. Reaction R03458. No gene is listed for this step.
4) 5-Amino-6-(5'-phospho-D-ribitylamino)uracil => 5-Amino-6-(1-D-ribitylamino)uracil. 5-Amino-6-(5'-phospho-D-ribitylamino)uracil + H2O <=> 5-Amino-6-(1-D-ribitylamino)uracil + Orthophosphate (R07280, EC 3.1.3.104). Catalysed by FMN hydrolase / 5-amino-6-(5-phospho-D-ribitylamino)uracil phosphatase: 123086883, 123091098, 123096098.
5) New starting compound: D-Ribulose 5-phosphate => L-3,4-Dihydroxybutan-2-one 4-phosphate. D-Ribulose 5-phosphate <=> L-3,4-Dihydroxybutan-2-one 4-phosphate + Formate (R07281, EC 4.1.99.12). Catalysed by 3,4-dihydroxy 2-butanone 4-phosphate synthase / GTP cyclohydrolase II: 123136061, 123137212, 123144654.
6) 5-Amino-6-(1-D-ribitylamino)uracil + L-3,4-Dihydroxybutan-2-one 4-phosphate => 6,7-Dimethyl-8-(D-ribityl)lumazine. Reaction R04457. No gene is listed for this step.
7) 6,7-Dimethyl-8-(D-ribityl)lumazine => Riboflavin. Reaction R00066. No gene is listed for this step.
8) Riboflavin => FMN. ATP + Riboflavin <=> ADP + FMN (R00549, EC 2.7.1.26). Catalysed by riboflavin kinase / FMN hydrolase: 123044925, 123062102, 123070831, 123074766, 123079221, 123120214, 123180975.
9) FMN => FAD. ATP + FMN <=> Diphosphate + FAD (R00161, EC 2.7.7.2). Catalysed by FAD synthetase: 123103602, 123111818.

[Further reactions]
FMN => Riboflavin. FMN + H2O <=> Riboflavin + Orthophosphate (R00548, EC 3.1.3.102, 3.1.3.2). Catalysed by tartrate-resistant acid phosphatase type 5: 123041625, 123049594, 123098121; FMN hydrolase / 5-amino-6-(5-phospho-D-ribitylamino)uracil phosphatase: 123086883, 123091098, 123096098; riboflavin kinase / FMN hydrolase: 123044925, 123062102, 123070831, 123074766, 123079221, 123120214, 123180975.
FAD => FMN. FAD + H2O <=> AMP + FMN (R00160, EC 3.6.1.18, 3.6.1.9). Catalysed by ectonucleotide pyrophosphatase/phosphodiesterase family member 1/3: 100682443, 123060344, 123076153; ADP-ribose/FAD diphosphatase: 123104747, 123113034, 123122545.
Prenol => Dimethylallyl phosphate. Prenol + ATP <=> Dimethylallyl phosphate + ADP (R12897, EC 2.7.1.-). Catalysed by hydroxyethylthiazole kinase: 123063340, 123063347, 123066482, 123072322, 123080553, 123080574.

The pathway described above: Riboflavin metabolism - Triticum aestivum (bread wheat)
KEGG pathway taes00740
Class: Metabolism > Metabolism of cofactors and vitamins

[Modules complete in this genome]
Riboflavin biosynthesis, plants and bacteria, GTP => riboflavin/FMN/FAD (M00125)
